Organism: Psychrosphaera saromensis. Proteins placed by automatic annotation (unreviewed entries).

Sub-pathway: 5-phospho-alpha-D-ribose 1-diphosphate from D-ribose 5-phosphate (route I)
Step 1 of 1: ribose-phosphate diphosphokinase (EC 2.7.6.1). Genes: prs (BTO11_09770, A0A2S7UXC9)
  D-ribose 5-phosphate + ATP = 5-phospho-alpha-D-ribose 1-diphosphate + AMP + H(+) [RHEA:15609]

Not placed at a step:
Member: phosphopentomutase (EC 5.4.2.7). Genes: deoB (BTO11_01945, A0A2S7USP5)
  alpha-D-ribose 1-phosphate = D-ribose 5-phosphate [RHEA:18793]
  2-deoxy-alpha-D-ribose 1-phosphate = 2-deoxy-D-ribose 5-phosphate [RHEA:27658]
Member: phosphopentomutase (EC 5.4.2.7). Genes: deoB (BTO11_14055, A0A2S7UY12)
  2-deoxy-alpha-D-ribose 1-phosphate = 2-deoxy-D-ribose 5-phosphate [RHEA:27658]
  alpha-D-ribose 1-phosphate = D-ribose 5-phosphate [RHEA:18793]

Pathway: 5-phospho-alpha-D-ribose 1-diphosphate biosynthesis (metabolic intermediate biosynthesis) in Psychrosphaera saromensis.
